RNA processing > organelle machinery > RNA modification > C-to-U RNA editing > PPR-type RNA editing factor activities > RNA editing factor (AEF1)
Panicum hallii, MapMan bin assignment (PLAZA 5.0)

Identifier: 16.11.3.3.4.43
Parent bin: RNA processing > organelle machinery > RNA modification > C-to-U RNA editing > PPR-type RNA editing factor activities

Genes assigned to this bin (1):
- Pahal.7G279500
